1891094.4 (emmamglass/ProbioticsAndWomensHealth): Riboflavin metabolism
Organism: Pandoraea fibrosis
10 reactions and 14 genes.
The model file names no subsystems; reactions are grouped by the subsystem or pathway that their identifiers have in BiGG, VMH, KEGG or MetaCyc, so a group may be only a fragment of its pathway.
Gene identifiers with a prefix, such as pfib:PI93_000135, appear to be sequence matches in KEGG and can belong to other species.

1. 3,4-Dihydroxy-2-butanone 4-phosphate synthase, EC 4.1.99.12
   D-Ribulose5-phosphate → 3-4-dihydroxy-2-butanone4-phosphate + Formate + H+  (cytosol)
   Genes: pfib:PI93_000135 or pfib:PI93_022510 or pfib:PI93_011155

2. 5-amino-6-(D-ribitylamino)uracil butanedionetransferase, EC 2.5.1.78
   4--1-D-Ribitylamino-5-aminouracil + 3-4-dihydroxy-2-butanone4-phosphate → 6-7-Dimethyl-8--1-D-ribityllumazine + 2 H2O + Phosphate + H+  (cytosol)
   Genes: pfib:PI93_022515 or pfib:PI93_008180

3. 6,7-Dimethyl-8-(1-D-ribityl)lumazine:6,7-dimethyl-8-(1-D-ribityl), EC 2.5.1.9
   H+ + 2 6-7-Dimethyl-8--1-D-ribityllumazine → Riboflavin + 4--1-D-Ribitylamino-5-aminouracil  (cytosol)
   Genes: pfib:PI93_017270

4. ATP:riboflavin 5'-phosphotransferase, EC 2.7.1.26
   Riboflavin + ATP ⇌ ADP + FMN  (cytosol)
   Genes: pfib:PI93_008770 or sbr:SY1_23010

5. ATP:FMN adenylyltransferase, EC 2.7.7.2
   ATP + FMN → PPi + FAD  (cytosol)
   Genes: pfib:PI93_008770 or sbr:SY1_23010

6. Fmn Hydrolase, EC 3.1.3.-, 3.1.3.102, 3.1.3.2
   H2O + FMN → Phosphate + H+ + Riboflavin  (cytosol)
   Genes: pfib:PI93_003430 or pfib:PI93_012690 or erm:EYR00_04730

7. GTP 7,8-8,9-dihydrolase (diphosphate-forming), EC 3.5.4.25
   GTP + 3 H2O → 2,5-Diamino-6-(5'-phosphoribosylamino)-4-pyrimidineone + PPi + Formate + 3 H+  (cytosol)
   Genes: pfib:PI93_000135 or pfib:PI93_022510 or arn:CGK93_10245 or pfib:PI93_019820

8. 2,5-Diamino-6-hydroxy-4-(5-phosphoribosylamino)-pyrimidine 2-aminohydrolase, EC 3.5.4.26
   H2O + H+ + 2,5-Diamino-6-(5'-phosphoribosylamino)-4-pyrimidineone → 5-Amino-6--5-phosphoribosylaminouracil + NH3  (cytosol)
   Genes: pfib:PI93_022450

9. 5-Amino-6-(5-Phosphoribitylamino)Uracil:Nadp+ 1'-Oxidoreductase, EC 1.1.1.193
   5-Amino-6--5-phosphoribitylaminouracil + NADP ⇌ NADPH + H+ + 5-Amino-6--5-phosphoribosylaminouracil  (cytosol)
   Genes: pfib:PI93_022450

10. 5-amino-6-(5-phosphoribitylamino)uracil phosphatase, EC 3.1.3.-, 3.1.3.104
   H2O + 5-Amino-6--5-phosphoribitylaminouracil → Phosphate + 4--1-D-Ribitylamino-5-aminouracil  (cytosol)
   Genes: erm:EYR00_04730